Organism: Rattus norvegicus (translated from human by orthology)
Evidence: text mining, prediction, high-throughput screens or automatic expansion of pathway diagrams; not curated as such by hand

Text-mined or predicted regulation:
- Tp53 (Cellular tumor antigen p53) represses transcription of [this gene product] [GEREDB, RegNetwork, TRED, DoRothEA confidence D; PMID 10619603]
- Transcription factors without a cited paper, each regulates transcription of [this gene product]: A0A8I5ZMQ8, E2f4, Egr1, Hnf4a, Mitf, Spi1, Tfap2c [PAZAR, DoRothEA confidence D]

Target: E2f5
Identifier: F1LRB5